L-homocysteine biosynthesis in Pycnonotus jocosus

Class: Amino-acid biosynthesis. Proteins placed by automatic annotation (unreviewed entries).

Sub-pathway: L-homocysteine from S-adenosyl-L-homocysteine
Step 1 of 1: adenosylhomocysteinase (EC 3.13.2.1). Genes: Ahcyb (PYCJOC_R09827, A0A7L2NS41), Ahcyl1 (PYCJOC_R14178, A0A7L2P616)
  S-adenosyl-L-homocysteine + H2O = L-homocysteine + adenosine [RHEA:21708]
